Organism: Coffea canephora
Source: MapMan bin assignment (PLAZA 5.0)

Dihydroxyacetone phosphate reductase (1):
Cc02_g05320

Glycerol-3-phosphate acyltransferase (1):
Cc08_g03490

Lysophosphatidate acyltransferase (1):
Cc06_g14900

MapMan bin: Lipid metabolism > glycerolipid biosynthesis > phosphatidate > plastidial phosphatidate biosynthesis
Identifier: 5.2.1.1
Parent bin: Lipid metabolism > glycerolipid biosynthesis > phosphatidate
Child terms with annotated genes: Lipid metabolism > glycerolipid biosynthesis > phosphatidate > plastidial phosphatidate biosynthesis > dihydroxyacetone phosphate reductase (SFD1) (1); Lipid metabolism > glycerolipid biosynthesis > phosphatidate > plastidial phosphatidate biosynthesis > glycerol-3-phosphate acyltransferase (ATS1) (1); Lipid metabolism > glycerolipid biosynthesis > phosphatidate > plastidial phosphatidate biosynthesis > lysophosphatidate acyltransferase (ATS2) (1)
